Organism: Coprobacter fastidiosus JCM 33896, genome GCF_030296935.1 (Bacteroidota); 6 of 7 orthologous groups of one pathway present.

- NqrA, Na+-transporting NADH:ubiquinone oxidoreductase, subunit NqrA (COG1726; EC 7.2.1.1): QUE35_RS05725 (WP_009318797.1, 449 aa)
- NqrB, Na+-transporting NADH:ubiquinone oxidoreductase, subunit NqrB (COG1805; EC 7.2.1.1): QUE35_RS05720 (WP_009318798.1, 405 aa)
- NqrC, Na+-transporting NADH:ubiquinone oxidoreductase, subunit NqrC (COG2869; EC 7.2.1.1): QUE35_RS05715 (WP_009318799.1, 233 aa)
- NqrD, Na+-transporting NADH:ubiquinone oxidoreductase, subunit NqrD (COG1347; EC 7.2.1.1): QUE35_RS05710 (WP_031258824.1, 209 aa)
- NqrE, Na+-transporting NADH:ubiquinone oxidoreductase, subunit NqrE (COG2209; EC 7.2.1.1): QUE35_RS05705 (WP_022390880.1, 204 aa)
- NqrF, Na+-transporting NADH:ubiquinone oxidoreductase, subunit NqrF (COG2871; EC 7.2.1.1): QUE35_RS05700 (WP_022602041.1, 420 aa)
Not found in this genome: NqrM (COG2991)

Pathway or system: Na+-translocating NADH dehydrogenase.
